Adenosylcobalamin biosynthesis in Amycolatopsis marina

Class: Cofactor biosynthesis. Proteins placed by automatic annotation (unreviewed entries).

Sub-pathway: cob(II)yrinate a,c-diamide from precorrin-2 (aerobic route)
Step 9 of 10: hydrogenobyrinic acid a,c-diamide synthase (glutamine-hydrolyzing) (EC 6.3.5.9). Genes: cobB (SAMN05216266_102263, A0A1I0WVX0)
  hydrogenobyrinate + 2 L-glutamine + 2 ATP + 2 H2O = hydrogenobyrinate a,c-diamide + 2 L-glutamate + 2 ADP + 2 phosphate + 2 H(+) [RHEA:12544]

Sub-pathway: cob(II)yrinate a,c-diamide from sirohydrochlorin (anaerobic route)
Step 6 of 10: cobalt-precorrin-5B (C(1))-methyltransferase (EC 2.1.1.195). Genes: cbiD (SAMN05216266_102268, A0A1I0WWI0)
  Co-precorrin-5B + S-adenosyl-L-methionine = Co-precorrin-6A + S-adenosyl-L-homocysteine [RHEA:26285]

Sub-pathway: adenosylcobalamin from cob(II)yrinate a,c-diamide
Step 2 of 7: corrinoid adenosyltransferase (EC 2.5.1.17). Genes: SAMN05216266_102172 (A0A1I0WTV2)
  2 cob(II)yrinate a,c diamide + reduced [electron-transfer flavoprotein] + 2 ATP = 2 adenosylcob(III)yrinate a,c-diamide + 2 triphosphate + oxidized [electron-transfer flavoprotein] + 3 H(+) [RHEA:11528]
  2 cob(II)alamin + reduced [electron-transfer flavoprotein] + 2 ATP = 2 adenosylcob(III)alamin + 2 triphosphate + oxidized [electron-transfer flavoprotein] + 3 H(+) [RHEA:28671]
Step 2 of 7: corrinoid adenosyltransferase (EC 2.5.1.17). Genes: SAMN05216266_10342 (A0A1I0XA14)
  2 cob(II)alamin + reduced [electron-transfer flavoprotein] + 2 ATP = 2 adenosylcob(III)alamin + 2 triphosphate + oxidized [electron-transfer flavoprotein] + 3 H(+) [RHEA:28671]
  2 cob(II)yrinate a,c diamide + reduced [electron-transfer flavoprotein] + 2 ATP = 2 adenosylcob(III)yrinate a,c-diamide + 2 triphosphate + oxidized [electron-transfer flavoprotein] + 3 H(+) [RHEA:11528]
Step 5 of 7: adenosylcobinamide-phosphate guanylyltransferase (EC 2.7.7.62); adenosylcobinamide kinase (EC 2.7.1.156). Genes: SAMN05216266_102259 (A0A1I0WVW8)
  adenosylcob(III)inamide phosphate + GTP + H(+) = adenosylcob(III)inamide-GDP + diphosphate [RHEA:22712]
  adenosylcob(III)inamide + GTP = adenosylcob(III)inamide phosphate + GDP + H(+) [RHEA:15765]
  adenosylcob(III)inamide + ATP = adenosylcob(III)inamide phosphate + ADP + H(+) [RHEA:15769]
Step 7 of 7: adenosylcobinamide-GDP ribazoletransferase (EC 2.7.8.26). Genes: cobS (SAMN05216266_102261, A0A1I0WXX6)
  alpha-ribazole + adenosylcob(III)inamide-GDP = adenosylcob(III)alamin + GMP + H(+) [RHEA:16049]
  alpha-ribazole 5'-phosphate + adenosylcob(III)inamide-GDP = adenosylcob(III)alamin 5'-phosphate + GMP + H(+) [RHEA:23560]

Not placed at a step:
Other members. Genes: cobQ (SAMN05216266_10231, A0A1I0WJX9), SAMN05216266_102266 (A0A1I0WW75), SAMN05216266_102272 (A0A1I0WWF4), SAMN05216266_102273 (A0A1I0WWX6), SAMN05216266_102269 (A0A1I0WX71), cobD (SAMN05216266_102258, A0A1I0WXT2), SAMN05216266_102267 (A0A1I0WY41), cobD (SAMN05216266_11545, A0A1I1BRZ8)
